# Coenzyme metabolism > biotin biosynthesis > biotin synthase

Organism: Beta vulgaris
Source: MapMan bin assignment (PLAZA 5.0)

Genes assigned to this bin (1):
- EL10Ac3g05574

Identifier: 7.6.3
Parent bin: Coenzyme metabolism > biotin biosynthesis
